Terpenoid backbone biosynthesis in Brevundimonas diminuta 470 4
Subsystem of AGORA2 Brevundimonas diminuta 470 4, a genome-scale metabolic model of Brevundimonas diminuta 470 4, version 2.01. It holds 13 reactions and 6 genes.

1. 1-deoxy-D-xylulose 5-phosphate synthase (DXPS), EC 4.1.3.37
   Glyceraldehyde 3-phosphate + H+ + Pyruvate → CO2 + 1-deoxy-D-xylulose 5-phosphate  (cytosol)
   Genes: 1035191.3.898.peg
   MetaNetX MNXR55306

2. 1-deoxy-D-xylulose reductoisomerase, reversible (DXPRIr), EC 1.1.1.267
   1-deoxy-D-xylulose 5-phosphate + H+ + NADPH ⇌ 2-C-methyl-D-erythritol 4-phosphate + NADP+  (cytosol)
   Genes: g.29103.CDS.1988
   MetaNetX MNXR1818

3. 2-C-methyl-D-erythritol 4-phosphate cytidylyltransferase (MEPCT), EC 2.7.7.60
   2-C-methyl-D-erythritol 4-phosphate + CTP + H+ → 4-(cytidine 5-diphospho)-2-C-methyl-D-erythritol + Diphosphate  (cytosol)
   Genes: g.29103.CDS.2522
   MetaNetX MNXR69431

4. 4-(cytidine 5-diphospho)-2-C-methyl-D-erythritol kinase (CDPMEK), EC 2.7.1.148
   4-(cytidine 5-diphospho)-2-C-methyl-D-erythritol + ATP → 2-phospho-4-(cytidine 5-diphospho)-2-C-methyl-D-erythritol + ADP + H+  (cytosol)
   Genes: g.29103.CDS.2109
   MetaNetX MNXR1102

5. 2-C-methyl-D-erythritol 2,4-cyclodiphosphate synthase (MECDPS), EC 4.6.1.12
   2-phospho-4-(cytidine 5-diphospho)-2-C-methyl-D-erythritol → 2-C-methyl-D-erythritol 2,4-cyclodiphosphate + CMP  (cytosol)
   Genes: g.29103.CDS.2522
   MetaNetX MNXR3474

6. 2C-methyl-D-erythritol 2,4 cyclodiphosphate dehydratase (MECDPDH2), EC 1.17.7.1
   2-C-methyl-D-erythritol 2,4-cyclodiphosphate + NADH → 1-hydroxy-2-methyl-2-(E)-butenyl 4-diphosphate + H2O + NAD+  (cytosol)
   Genes: g.29103.CDS.1455
   MetaNetX MNXR55700

7. 1-hydroxy-2-methyl-2-(E)-butenyl 4-diphosphate reductase (dmpp) (DMPPS), EC 1.17.1.2
   1-hydroxy-2-methyl-2-(E)-butenyl 4-diphosphate + H+ + NADH → Dimethylallyl diphosphate + H2O + NAD+  (cytosol)
   Genes: g.29103.CDS.2505
   MetaNetX MNXR68731

8. 4-hydroxy-3-methylbut-2-enyl diphosphate reductase (NADP), reversible (DMPPS2r), EC 1.17.1.2
   1-hydroxy-2-methyl-2-(E)-butenyl 4-diphosphate + H+ + NADPH ⇌ Dimethylallyl diphosphate + H2O + NADP+  (cytosol)
   Genes: g.29103.CDS.2505
   MetaNetX MNXR71767

9. 1-hydroxy-2-methyl-2-(E)-butenyl 4-diphosphate reductase (ipdp) (IPDPS), EC 1.17.1.2
   1-hydroxy-2-methyl-2-(E)-butenyl 4-diphosphate + H+ + NADH → H2O + Isopentenyl diphosphate + NAD+  (cytosol)
   Genes: g.29103.CDS.2505
   MetaNetX MNXR55660

10. all-trans-Heptaprenyltransferase (HETT), EC 2.5.1.90
   all-trans-Heptaprenyl diphosphate + Isopentenyl diphosphate → all-trans-Octaprenyl diphosphate + Diphosphate  (cytosol)
   MetaNetX MNXR74518

11. trans-hexaprenyltranstransferase (HEXTT), EC 2.5.1.30
   all-trans-Hexaprenyl diphosphate + Isopentenyl diphosphate → all-trans-Heptaprenyl diphosphate + Diphosphate  (cytosol)
   MetaNetX MNXR69238

12. Hexaprenyl-pyrophosphate-synthase (IPFPHS), EC 2.5.1.83
   Farnesyl diphosphate + 3 Isopentenyl diphosphate → all-trans-Hexaprenyl diphosphate + 3 Diphosphate  (cytosol)
   MetaNetX MNXR57406

13. isopentenyl-diphosphateNAD(P)+ oxidoreductase (IPDPS2), EC 1.17.1.2
   1-hydroxy-2-methyl-2-(E)-butenyl 4-diphosphate + H+ + NADPH → H2O + Isopentenyl diphosphate + NADP+  (cytosol)
   Genes: g.29103.CDS.2505
   MetaNetX MNXR57060

Genes: g.29103.CDS.2109, g.29103.CDS.2505, g.29103.CDS.1988, 1035191.3.898.peg, g.29103.CDS.1455, g.29103.CDS.2522